D-Amino acid metabolism - Microbulbifer sp. THAF38
KEGG pathway mict00470
Organism: Microbulbifer sp. THAF38 (Prokaryotes > Bacteria > other Gammaproteobacteria > Microbulbifer)
Genes are placed on KEGG's reference pathway by orthology. The organism may not use every step.
Class: Metabolism > Metabolism of other amino acids

[Reactions]
- L-Arginine <=> D-Arginine (R00567, EC 5.1.1.10). Catalysed by amino-acid racemase: FIU95_04780.
- L-Alanine <=> D-Alanine (R00401, EC 5.1.1.1). Catalysed by alanine racemase: alr (FIU95_02260).
- D-Alanine => D-Alanyl-D-alanine. ATP + 2 D-Alanine <=> ADP + Orthophosphate + D-Alanyl-D-alanine (R01150, EC 6.3.2.4). Catalysed by D-alanine-D-alanine ligase: ddl (FIU95_17685).
- L-Aspartate <=> D-Aspartate (R00491, EC 5.1.1.13). Catalysed by aspartate racemase: FIU95_03530.
- L-Glutamine <=> D-Glutamine (R00579, EC 5.1.1.10). Catalysed by amino-acid racemase: FIU95_04780.
- D-Glutamate => UDP-N-acetylmuramoyl-L-alanyl-D-glutamate. ATP + UDP-N-acetylmuramoyl-L-alanine + D-Glutamate <=> ADP + Orthophosphate + UDP-N-acetylmuramoyl-L-alanyl-D-glutamate (R02783, EC 6.3.2.9). Catalysed by UDP-N-acetylmuramoylalanine--D-glutamate ligase: murD (FIU95_15570).
- N-Acetyl-D-glutamate <=> N-Acetyl-L-glutamate (R13097, EC 5.1.1.25). Catalysed by L-Ala-D/L-Glu epimerase / N-acetyl-D-glutamate racemase: ycjG (FIU95_06680).
- L-Glutamate <=> D-Glutamate (R00260, EC 5.1.1.3). Catalysed by glutamate racemase: murI (FIU95_11270).
- L-Serine <=> D-Serine (R00589, EC 5.1.1.10). Catalysed by amino-acid racemase: FIU95_04780.
- L-Ornithine <=> D-Ornithine (R00672, EC 5.1.1.10). Catalysed by amino-acid racemase: FIU95_04780.
- L-Cysteine <=> D-Cysteine (R00903, EC 5.1.1.10). Catalysed by amino-acid racemase: FIU95_04780.
- D-Cysteine => Pyruvate. D-Cysteine + H2O <=> Hydrogen sulfide + Ammonia + Pyruvate (R01874, EC 4.4.1.15). Catalysed by D-cysteine desulfhydrase: cuyA (FIU95_09110).
- LL-2,6-Diaminoheptanedioate <=> meso-2,6-Diaminoheptanedioate (R02735, EC 5.1.1.7). Catalysed by diaminopimelate epimerase: dapF (FIU95_00830).
- meso-2,6-Diaminoheptanedioate => L-Lysine. meso-2,6-Diaminoheptanedioate <=> L-Lysine + CO2 (R00451, EC 4.1.1.20). Catalysed by diaminopimelate decarboxylase: lysA (FIU95_00835), btrK (FIU95_12010).
- L-Lysine <=> D-Lysine (R00460, EC 5.1.1.10). Catalysed by amino-acid racemase: FIU95_04780.
